L-histidine biosynthesis in Neurospora crassa OR74A

Class: Amino-acid biosynthesis. Proteins placed by automatic annotation (unreviewed entries).

Sub-pathway: L-histidine from 5-phospho-alpha-D-ribose 1-diphosphate
Step 1 of 9: ATP phosphoribosyltransferase (EC 2.4.2.17). Genes: his-2 (NCU09320, Q7SDF1)
  1-(5-phospho-beta-D-ribosyl)-ATP + diphosphate = 5-phospho-alpha-D-ribose 1-diphosphate + ATP [RHEA:18473]
Step 5 of 9: imidazole glycerol-phosphate synthase (EC 4.3.2.10); glutaminase (EC 3.5.1.2). Genes: his-6 (NCU07156, Q1K5X9)
  5-[(5-phospho-1-deoxy-D-ribulos-1-ylimino)methylamino]-1-(5-phospho-beta-D-ribosyl)imidazole-4-carboxamide + L-glutamine = D-erythro-1-(imidazol-4-yl)glycerol 3-phosphate + 5-amino-1-(5-phospho-beta-D-ribosyl)imidazole-4-carboxamide + L-glutamate + H(+) [RHEA:24793]
  L-glutamine + H2O = L-glutamate + NH4(+) [RHEA:15889]
Step 8 of 9: histidinol-phosphatase (EC 3.1.3.15). Genes: NCU06974 (Q7SAH5)
  L-histidinol phosphate + H2O = L-histidinol + phosphate [RHEA:14465]
